Selenocysteinyl-tRNA(Sec) biosynthesis in Rothia amarae

Class: Aminoacyl-tRNA biosynthesis. Proteins placed by automatic annotation (unreviewed entries).

Sub-pathway: L-seryl-tRNA(Sec) from L-serine and tRNA(Sec)
Step 1 of 1: serine--tRNA ligase (EC 6.1.1.11). Genes: serS (IDM48_01355, A0A7H2BKD2)
  tRNA(Sec) + L-serine + ATP = L-seryl-tRNA(Sec) + AMP + diphosphate + H(+) [RHEA:42580]
  tRNA(Ser) + L-serine + ATP = L-seryl-tRNA(Ser) + AMP + diphosphate + H(+) [RHEA:12292]
